One subsystem of Photobacterium_phosphoreum_S17_bc13_testmultiplegenomes (TheMEMOLab/SalmonMicrobialGenomeAtlas_SMGA), a genome-scale metabolic model of Photobacterium phosphoreum: 11 reactions and 12 genes.
The model file names no subsystems; reactions are grouped by the subsystem or pathway that their identifiers have in BiGG, VMH, KEGG or MetaCyc, so a group may be only a fragment of its pathway.

reaction | equation | compartment | EC | gene rule | PMID
2R 3S 3 methylmalate NAD plus oxidoreductase | CO2 + NADH + 2-Oxobutanoate <=> NAD+ + D-erythro-3-Methylmalate | cytosol | 1.1.1.85 | Photobacterium_phosphoreum_S17_bc13__testmultiplegenomes.RAST.CDS.2377 | -
L Valine pyruvate aminotransferase | Pyruvate + L-Valine <=> L-Alanine + 3-Methyl-2-oxobutanoate | cytosol | 2.6.1.66 | Photobacterium_phosphoreum_S17_bc13__testmultiplegenomes.RAST.CDS.2012 | -
acetyl CoA 3 methyl 2 oxobutanoate C acetyltransferase thioester hydrolysing carboxymethyl forming | H2O + Acetyl-CoA + 3-Methyl-2-oxobutanoate => H+ + CoA + 3-Carboxy-3-hydroxy-4-methylpentanoate | cytosol | 2.3.3.13, 4.1.3.12 | Photobacterium_phosphoreum_S17_bc13__testmultiplegenomes.RAST.CDS.2378 | -
2 Isopropylmalate hydro lyase | 3-Carboxy-3-hydroxy-4-methylpentanoate <=> H2O + 2-Isopropylmaleate | cytosol | 4.2.1.33 | Photobacterium_phosphoreum_S17_bc13__testmultiplegenomes.RAST.CDS.2375 or (Photobacterium_phosphoreum_S17_bc13__testmultiplegenomes.RAST.CDS.2376 and Photobacterium_phosphoreum_S17_bc13__testmultiplegenomes.RAST.CDS.2375) or Photobacterium_phosphoreum_S17_bc13__testmultiplegenomes.RAST.CDS.2376 | -
3 Isopropylmalate hydro lyase | 3-Carboxy-2-hydroxy-4-methylpentanoate <=> H2O + 2-Isopropylmaleate | cytosol | 4.2.1.33 | Photobacterium_phosphoreum_S17_bc13__testmultiplegenomes.RAST.CDS.2375 or (Photobacterium_phosphoreum_S17_bc13__testmultiplegenomes.RAST.CDS.2376 and Photobacterium_phosphoreum_S17_bc13__testmultiplegenomes.RAST.CDS.2375) or Photobacterium_phosphoreum_S17_bc13__testmultiplegenomes.RAST.CDS.2376 | -
3 Isopropylmalate NAD plus oxidoreductase | NAD+ + 3-Carboxy-2-hydroxy-4-methylpentanoate <=> H+ + NADH + 3-Carboxy-4-methyl-2-oxopentanoate | cytosol | 1.1.1.85 | Photobacterium_phosphoreum_S17_bc13__testmultiplegenomes.RAST.CDS.2377 | -
R01652 | H+ + 3-Carboxy-4-methyl-2-oxopentanoate => CO2 + 4-Methyl-2-oxopentanoate | cytosol | - | unknown gene | -
2 3 Dihydroxy 3 methylbutanoate NADP plus oxidoreductase isomerizing | NADP+ + (R)-2,3-Dihydroxy-3-methylbutanoate <=> H+ + NADPH + 2-Oxo-3-hydroxyisovalerate | cytosol | 1.1.1.86 | Photobacterium_phosphoreum_S17_bc13__testmultiplegenomes.RAST.CDS.1997 | -
2 3 Dihydroxy 3 methylpentanoate NADP plus oxidoreductase isomerizing | NADP+ + (R)-2,3-Dihydroxy-3-methylpentanoate <=> H+ + NADPH + (R)-3-Hydroxy-3-methyl-2-oxopentanoate | cytosol | 1.1.1.86 | Photobacterium_phosphoreum_S17_bc13__testmultiplegenomes.RAST.CDS.1997 | -
2 3 Dihydroxy 3 methylpentanoate hydro lyase | (R)-2,3-Dihydroxy-3-methylpentanoate => H2O + (S)-3-Methyl-2-oxopentanoate | cytosol | 4.2.1.9 | Photobacterium_phosphoreum_S17_bc13__testmultiplegenomes.RAST.CDS.2051 | -
pyruvate 2 oxobutanoate acetaldehydetransferase decarboxylating | H+ + Pyruvate + 2-Oxobutanoate => CO2 + (S)-2-Aceto-2-hydroxybutanoate | cytosol | 2.2.1.6 | Photobacterium_phosphoreum_S17_bc13__testmultiplegenomes.RAST.CDS.892 or (Photobacterium_phosphoreum_S17_bc13__testmultiplegenomes.RAST.CDS.2054 or Photobacterium_phosphoreum_S17_bc13__testmultiplegenomes.RAST.CDS.2383) or (Photobacterium_phosphoreum_S17_bc13__testmultiplegenomes.RAST.CDS.2384 or Photobacterium_phosphoreum_S17_bc13__testmultiplegenomes.RAST.CDS.2053) | -

Genes: Photobacterium_phosphoreum_S17_bc13__testmultiplegenomes.RAST.CDS.2377, Photobacterium_phosphoreum_S17_bc13__testmultiplegenomes.RAST.CDS.2378, Photobacterium_phosphoreum_S17_bc13__testmultiplegenomes.RAST.CDS.2012, Photobacterium_phosphoreum_S17_bc13__testmultiplegenomes.RAST.CDS.2375, Photobacterium_phosphoreum_S17_bc13__testmultiplegenomes.RAST.CDS.2376, Photobacterium_phosphoreum_S17_bc13__testmultiplegenomes.RAST.CDS.1997, Photobacterium_phosphoreum_S17_bc13__testmultiplegenomes.RAST.CDS.2051, Photobacterium_phosphoreum_S17_bc13__testmultiplegenomes.RAST.CDS.892, Photobacterium_phosphoreum_S17_bc13__testmultiplegenomes.RAST.CDS.2054, Photobacterium_phosphoreum_S17_bc13__testmultiplegenomes.RAST.CDS.2383, Photobacterium_phosphoreum_S17_bc13__testmultiplegenomes.RAST.CDS.2384, Photobacterium_phosphoreum_S17_bc13__testmultiplegenomes.RAST.CDS.2053

Subsystem: Valine, leucine and isoleucine biosynthesis